# Nmt1
Organism: Rattus norvegicus (translated from human by orthology)
Evidence: text mining, prediction, high-throughput screens or automatic expansion of pathway diagrams; not curated as such by hand
Identifier: Q8K1Q0
Protein name: Glycylpeptide N-tetradecanoyltransferase 1

Text-mined or predicted regulation:
Phosphorylation at Ser47 by Gsk3b [KEA; PMID 17570479]; Mapk8 [KEA; PMID 17570479]